A KEGG organism pathway
Organism: Mixta calida (Prokaryotes > Bacteria > Enterobacteria > Mixta)
Projected from a reference pathway through KEGG orthologs, so not all of it need apply to this organism.

Interactions and regulation (reference wiring, genes placed by orthology):
  Key: -> activation, -| inhibition, => induced expression, =| repressed expression, --- binding, -+- dissociation, ..> indirect effect, -/- lost interaction, ... state change.
  Sulfate/Thiosulfate is linked to the complex of C2E16_15155 [cysA] + cysW + C2E16_15165 [cysU] + C2E16_15170 [cysP] (relation type not given)
  Orthophosphate is linked to the complex of pstB/C2E16_00230 [pstB] + pstA + pstC/C2E16_15500 [pstC] + C2E16_00215 [pstS]/C2E16_05545 [pstS] (relation type not given)
  Nitrate/Nitrite/Cyanate is linked to the complex of C2E16_09565 [nrtC] + ntrB + C2E16_09555 [nrtA] (relation type not given)
  L-Lysine/L-Arginine/L-Ornithine is linked to the complex of C2E16_10690 [argT] + C2E16_14635 [hisQ] + C2E16_14630 [hisM] + C2E16_14625 [hisP] (relation type not given)
  L-Glutamine is linked to the complex of glnQ + C2E16_07145 [glnP] + C2E16_07150 [glnH] (relation type not given)
  L-Histidine is linked to the complex of C2E16_14625 [hisP] + C2E16_14635 [hisQ] + C2E16_14630 [hisM] + C2E16_14640 [hisJ] (relation type not given)
  Taurine is linked to the complex of tauB + C2E16_02025 [tauC] + C2E16_02015 [tauA] (relation type not given)
  Alkanesulfonate is linked to the complex of C2E16_07650 [ssuB] + C2E16_07655 [ssuC] + C2E16_07665 [ssuA] (relation type not given)
  L-Arginine is linked to the complex of C2E16_07390 [artP] + C2E16_07380 [artQ] + artM + C2E16_07385 [artI] + C2E16_07370 [artJ] (relation type not given)
  L-Glutamate/L-Aspartate is linked to the complex of artP + C2E16_06300 [gltJ] + C2E16_06295 [gltK] + C2E16_06305 [gltI] (relation type not given)
  Spermidine/Putrescine is linked to the complex of C2E16_08495 [potA] + C2E16_08490 [potB] + C2E16_08485 [potC] + C2E16_08480 [potD] (relation type not given)
  Thiamine is linked to the complex of thiQ + thiP + C2E16_04150 [thiB] (relation type not given)
  Molybdate is linked to the complex of C2E16_06710 [modF] + modC + modB + C2E16_08640 [modA]/C2E16_06725 [modA] (relation type not given)
  L-Cystine is linked to the complex of C2E16_12820 [tcyC] + C2E16_12825 [tcyB] + C2E16_12830 [tcyA] (relation type not given)
  L-Amino acid is linked to the complex of C2E16_02370 [aapP] + C2E16_02375 [aapM] + C2E16_02380 [aapQ] + C2E16_02385 [aapJ] (relation type not given)
  Lipoprotein is linked to the complex of C2E16_08460 [lolD] + C2E16_08465 [lolC_E_F] (relation type not given)
  Putrescine is linked to the complex of C2E16_07355 [potI] + potG + C2E16_07340 [potF] + C2E16_07350 [potH] (relation type not given)
  Lipopolysaccharide is linked to the complex of lptB + C2E16_02995 [lptG] + C2E16_02990 [lptF] (relation type not given)
  Heme is linked to the complex of C2E16_14865 [ccmA] + ccmB + C2E16_14855 [ccmC] (relation type not given)
  Maltose/Maltodextrin is linked to the complex of C2E16_19190 [malK] + C2E16_19205 [malG] + C2E16_19200 [malF] + C2E16_19195 [malE] (relation type not given)
  Betaine/Choline/L-Proline is linked to the complex of C2E16_16295 [proV] + C2E16_16300 [proW] + C2E16_16305 [proX] (relation type not given)
  Betaine/Choline/L-Proline is linked to the complex of osmV/C2E16_07080 [opuA] + osmW group (osmW, C2E16_07075 [opuBD], C2E16_07085 [opuBD], C2E16_10230 [opuBD]) + C2E16_07070 [opuC]/C2E16_10225 [opuC] (relation type not given)
  Galactose oligosaccharide/Cyclomaltodextrin/Maltodextrin is linked to C2E16_19190 [malK] (relation type not given)
  L-Valine/L-Leucine/L-Isoleucine is linked to the complex of C2E16_01635 [livF] + livG + livM + C2E16_01620 [livH] + C2E16_01615 [livK] (relation type not given)
  Mannitol/D-Sorbitol is linked to C2E16_19190 [malK] (relation type not given)
  D-Methionine is linked to the complex of metN/C2E16_08910 [metN] + C2E16_04805 [metI] + metQ/C2E16_08915 [metQ] (relation type not given)
  Urea is linked to C2E16_06800 [urtE] (relation type not given)
  Oligopeptide is linked to the complex of C2E16_11255 [oppF] + oppD + C2E16_11265 [oppC] + C2E16_11270 [oppB] + C2E16_11275 [oppA]/C2E16_11280 [oppA]/C2E16_10875 [oppA] (relation type not given)
  Dipeptide/Heme/5-Aminolevulinate is linked to the complex of dppF + C2E16_00975 [dppD] + C2E16_00970 [dppC] + C2E16_00965 [dppB] + C2E16_00960 [dppA]/C2E16_10680 [dppA] (relation type not given)
  alpha,alpha-Trehalose/Maltose is linked to C2E16_19190 [malK] (relation type not given)
  Glutathione is linked to the complex of C2E16_07230 [gsiA] + C2E16_07245 [gsiD] + C2E16_07240 [gsiC] + C2E16_07235 [gsiB] (relation type not given)
  Phospholipid is linked to the complex of C2E16_02675 [mlaF] + C2E16_02680 [mlaE] + C2E16_02690 [mlaC] + mlaD + C2E16_02695 [mlaB] (relation type not given)
  Vitamin B12 is linked to the complex of C2E16_09805 [btuD] + C2E16_09795 [btuC] + C2E16_04620 [btuF] (relation type not given)
  Fe(III)hydroxamate is linked to the complex of C2E16_04595 [fhuD] + C2E16_04600 [fhuB] + C2E16_04590 [fhuC] (relation type not given)
  Zinc cation is linked to the complex of C2E16_12460 [znuC] + C2E16_12465 [znuB] + C2E16_12455 [znuA] (relation type not given)
  L-Arabinose is linked to the complex of araG + araH + C2E16_10145 [araF] (relation type not given)
  Methyl beta-D-galactoside is linked to the complex of C2E16_13995 [mglA] + C2E16_13990 [mglC] + C2E16_14000 [mglB] (relation type not given)
  D-Xylose is linked to the complex of C2E16_00825 [xylG] + C2E16_00820 [xylH] + xylF (relation type not given)
  AI-2/D-Ribose/D-Xylose is linked to the complex of C2E16_00075 [rbsA] + C2E16_00070 [rbsC] + C2E16_00065 [rbsB] (relation type not given)
  D-Galactofuranose is linked to the complex of C2E16_10115 [ytfQ] + C2E16_10120 [ytfR] + C2E16_10130 [ytfT]/C2E16_10125 [ytfT] (relation type not given)
  Erythritol is linked to the complex of C2E16_13895 [eryE] + C2E16_13900 [eryF] (relation type not given)
  sn-Glycerol 3-phosphate is linked to the complex of ugpC + C2E16_01650 [ugpE] + C2E16_01645 [ugpA] + C2E16_01640 [ugpB] (relation type not given)
  myo-Inositol is linked to the complex of C2E16_13410 [inositol transport system ATP-binding protein] + C2E16_13405 [inositol transport system permease protein] + C2E16_13415 [inositol transport system substrate-binding protein] (relation type not given)

Genes:
  C2E16_15170: sulfate ABC transporter substrate-binding protein [K02048]
  C2E16_20105: sulfate ABC transporter substrate-binding protein [K23163]
  C2E16_15165: sulfate/thiosulfate ABC transporter permease CysT [K02046]
  cysW (C2E16_15160): sulfate ABC transporter permease subunit CysW [K02047]
  C2E16_15155: sulfate/thiosulfate ABC transporter ATP-binding protein CysA [K02045; EC 7.3.2.3]
  C2E16_09555: nitrate ABC transporter substrate-binding protein [K15576]
  ntrB (C2E16_09560): nitrate ABC transporter, permease protein [K15577]
  C2E16_09565: ABC transporter ATP-binding protein [K15578; EC 7.3.2.4]
  C2E16_02015: taurine ABC transporter substrate-binding protein [K15551]
  C2E16_02025: taurine transporter subunit [K15552]
  tauB (C2E16_02020): taurine transporter ATP-binding subunit [K10831; EC 7.6.2.7]
  C2E16_07665: aliphatic sulfonate ABC transporter substrate-binding protein [K15553]
  C2E16_07655: aliphatic sulfonate ABC transporter permease SsuC [K15554]
  C2E16_07650: aliphatic sulfonates ABC transporter ATP-binding protein [K15555; EC 7.6.2.14]
  C2E16_08640: molybdenum ABC transporter substrate-binding protein [K02020]
  C2E16_06725: molybdate ABC transporter substrate-binding protein [K02020]
  modB (C2E16_06730): molybdate ABC transporter permease subunit [K02018]
  modC (C2E16_06735): molybdenum ABC transporter ATP-binding protein ModC [K02017; EC 7.3.2.5]
  C2E16_06710: molybdate ABC transporter ATP-binding protein ModF [K05776]
  C2E16_04150: thiamine ABC transporter substrate binding subunit [K02064]
  thiP (C2E16_04145): thiamine/thiamine pyrophosphate ABC transporter permease ThiP [K02063]
  thiQ (C2E16_04140): thiamine ABC transporter ATP-binding protein ThiQ [K02062; EC 7.6.2.15]
  C2E16_08480: spermidine/putrescine ABC transporter substrate-binding protein PotD [K11069]
  C2E16_08485: spermidine/putrescine ABC transporter permease PotC [K11070]
  C2E16_08490: spermidine/putrescine ABC transporter permease PotB [K11071]
  C2E16_08495: spermidine/putrescine ABC transporter ATP-binding protein PotA [K11072; EC 7.6.2.11]
  C2E16_07340: spermidine/putrescine ABC transporter substrate-binding protein PotF [K11073]
  C2E16_07355: putrescine ABC transporter permease PotI [K11074]
  C2E16_07350: putrescine ABC transporter permease PotH [K11075]
  potG (C2E16_07345): polyamine ABC transporter ATP-binding protein [K11076; EC 7.6.2.16]
  C2E16_16305: proline/glycine betaine ABC transporter substrate-binding protein ProX [K02002]
  C2E16_16300: proline/glycine betaine ABC transporter permease ProW [K02001]
  C2E16_16295: proline/glycine betaine ABC transporter ATP-binding protein ProV [K02000; EC 7.6.2.9]
  C2E16_07070: ABC transporter substrate-binding protein [K05845]
  C2E16_10225: glycine/betaine ABC transporter substrate-binding protein [K05845]
  C2E16_07075: ABC transporter permease [K05846]
  C2E16_07085: ABC transporter permease [K05846]
  osmW (C2E16_10220): osmoprotectant ABC transporter permease OsmW [K05846]
  C2E16_10230: ABC transporter permease [K05846]
  C2E16_07080: ABC transporter ATP-binding protein [K05847; EC 7.6.2.9]
  osmV (C2E16_10215): osmoprotectant ABC transporter ATP-binding protein OsmV [K05847; EC 7.6.2.9]
  C2E16_19195: maltose/maltodextrin ABC transporter substrate-binding protein MalE [K10108]
  C2E16_19200: maltose ABC transporter permease MalF [K10109]
  C2E16_19205: maltose ABC transporter permease MalG [K10110]
  C2E16_19190: maltose/maltodextrin ABC transporter ATP-binding protein MalK [K10111; EC 7.5.2.-]
  C2E16_02690: phospholipid-binding protein MlaC [K07323]
  mlaD (C2E16_02685): outer membrane lipid asymmetry maintenance protein MlaD [K02067]
  C2E16_02680: ABC transporter permease [K02066]
  C2E16_02695: STAS domain-containing protein [K07122]
  C2E16_02675: phospholipid ABC transporter ATP-binding protein MlaF [K02065]
  C2E16_00065: ribose ABC transporter substrate-binding protein RbsB [K10439]
  C2E16_00070: ribose ABC transporter permease [K10440]
  C2E16_00075: ribose ABC transporter ATP-binding protein RbsA [K10441; EC 7.5.2.7]
  C2E16_00080: D-ribose pyranase [K06726; EC 5.4.99.62]
  C2E16_10145: arabinose ABC transporter substrate-binding protein [K10537]
  araH (C2E16_10155): L-arabinose ABC transporter permease AraH [K10538]
  araG (C2E16_10150): L-arabinose ABC transporter ATP-binding protein AraG [K10539; EC 7.5.2.12]
  C2E16_10115: sugar ABC transporter substrate-binding protein [K23508]
  C2E16_10130: sugar ABC transporter permease YjfF [K23509]
  C2E16_10125: ABC transporter permease [K23509]
  C2E16_10120: sugar ABC transporter ATP-binding protein [K10820; EC 7.5.2.9]
  C2E16_14000: galactose/glucose ABC transporter substrate-binding protein MglB [K10540]
  C2E16_13990: galactose/methyl galactoside ABC transporter permease MglC [K10541]
  C2E16_13995: galactose/methyl galactoside ABC transporter ATP-binding protein MglA [K10542; EC 7.5.2.11]
  xylF (C2E16_00830): D-xylose ABC transporter substrate-binding protein [K10543]
  C2E16_00820: sugar ABC transporter permease [K10544]
  C2E16_00825: xylose ABC transporter ATP-binding protein [K10545; EC 7.5.2.10]
  C2E16_13900: ABC transporter permease [K17203]
  C2E16_13895: sugar ABC transporter ATP-binding protein [K17204]
  C2E16_13415: rhizopine-binding protein [K17213]
  C2E16_13405: ABC transporter permease [K17214]
  C2E16_13410: sugar ABC transporter ATP-binding protein [K17215]
  C2E16_01640: sn-glycerol-3-phosphate ABC transporter substrate-binding protein UgpB [K05813]
  C2E16_01645: sn-glycerol-3-phosphate ABC transporter permease UgpA [K05814]
  C2E16_01650: sn-glycerol-3-phosphate ABC transporter permease UgpE [K05815]
  ugpC (C2E16_01655): sn-glycerol-3-phosphate import ATP-binding protein UgpC [K05816; EC 7.6.2.10]
  C2E16_00215: phosphate ABC transporter substrate-binding protein PstS [K02040]
  C2E16_05545: phosphate ABC transporter substrate-binding protein [K02040]
  C2E16_15500: phosphate ABC transporter permease [K02037]
  pstC (C2E16_00220): phosphate ABC transporter permease subunit PstC [K02037]
  pstA (C2E16_15495): phosphate ABC transporter, permease protein PstA [K02038]
  pstA (C2E16_00225): phosphate ABC transporter, permease protein PstA [K02038]
  pstB (C2E16_15490): phosphate ABC transporter ATP-binding protein [K02036; EC 7.3.2.1]
  C2E16_00230: phosphate ABC transporter ATP-binding protein PstB [K02036; EC 7.3.2.1]
  C2E16_10690: ABC transporter substrate-binding protein [K10013]
  C2E16_14630: histidine ABC transporter permease HisM [K10015]
  C2E16_14635: histidine ABC transporter permease HisQ [K10016]
  C2E16_14625: histidine ABC transporter ATP-binding protein HisP [K10017; EC 7.4.2.1]
  C2E16_14640: histidine ABC transporter substrate-binding protein HisJ [K10014]
  C2E16_07150: glutamine ABC transporter substrate-binding protein GlnH [K10036]
  C2E16_07145: glutamine ABC transporter permease GlnP [K10037]
  glnQ (C2E16_07140): glutamine ABC transporter ATP-binding protein [K10038; EC 7.4.2.1]
  C2E16_07370: arginine ABC transporter substrate-binding protein [K09996]
  C2E16_07385: arginine ABC transporter substrate-binding protein [K09997]
  artM (C2E16_07375): arginine transporter permease subunit ArtM [K09998]
  C2E16_07380: arginine transporter permease subunit ArtQ [K09999]
  C2E16_07390: arginine ABC transporter ATP-binding protein ArtP [K10000; EC 7.4.2.1]
  C2E16_06305: glutamate/aspartate ABC transporter substrate-binding protein [K10001]
  C2E16_06295: amino acid ABC transporter permease [K10002]
  C2E16_06300: amino acid ABC transporter permease [K10003]
  artP (C2E16_06290): amino acid ABC transporter ATP-binding protein [K10004; EC 7.4.2.1]
  C2E16_02385: amino acid ABC transporter substrate-binding protein [K09969]
  C2E16_02380: amino acid ABC transporter permease [K09970]
  C2E16_02375: amino acid ABC transporter permease [K09971]
  C2E16_02370: amino acid ABC transporter ATP-binding protein [K09972; EC 7.4.2.1]
  C2E16_12830: cystine ABC transporter substrate-binding protein [K02424]
  C2E16_12825: amino acid ABC transporter permease [K10009]
  C2E16_12820: L-cystine ABC transporter ATP-binding protein YecC [K10010; EC 7.4.2.1]
  C2E16_01615: branched-chain amino acid ABC transporter substrate-binding protein [K01999]
  C2E16_01620: high-affinity branched-chain amino acid ABC transporter permease LivH [K01997]
  livM (C2E16_01625): high-affinity branched-chain amino acid ABC transporter permease LivM [K01998]
  livG (C2E16_01630): ABC transporter ATP-binding protein [K01995]
  C2E16_01635: high-affinity branched-chain amino acid ABC transporter ATP-binding protein LivF [K01996]
  C2E16_08915: metal ABC transporter substrate-binding protein [K02073]
  metQ (C2E16_04800): MetQ/NlpA family lipoprotein [K02073]
  metQ (C2E16_10315): MetQ/NlpA family lipoprotein [K02073]
  C2E16_04805: D-methionine ABC transporter permease MetI [K02072]
  C2E16_08910: ABC transporter [K02071]
  metN (C2E16_04810): D-methionine ABC transporter, ATP-binding protein [K02071]
  C2E16_06800: ABC transporter ATP-binding protein [K11963]
  C2E16_11275: oligopeptide ABC transporter substrate-binding protein OppA [K15580]
  C2E16_11280: oligopeptide ABC transporter substrate-binding protein OppA [K15580]
  C2E16_10875: oligopeptide ABC transporter substrate-binding protein OppA [K15580]
  C2E16_11270: oligopeptide ABC transporter permease OppB [K15581]
  C2E16_11265: oligopeptide ABC transporter permease OppC [K15582]
  oppD (C2E16_11260): oligopeptide ABC transporter ATP-binding protein OppD [K15583]
  C2E16_11255: oligopeptide ABC transporter ATP-binding protein OppF [K10823]
  C2E16_00960: ABC transporter substrate-binding protein [K12368]
  C2E16_10680: ABC transporter substrate-binding protein [K12368]
  C2E16_00965: dipeptide ABC transporter permease DppB [K12369]
  C2E16_00970: dipeptide ABC transporter permease DppC [K12370]
  C2E16_00975: dipeptide ABC transporter ATP-binding protein [K12371]
  dppF (C2E16_00980): dipeptide ABC transporter ATP-binding protein [K12372]
  C2E16_10955: peptide ABC transporter substrate-binding protein SapA [K19226]
  C2E16_10960: peptide ABC transporter permease SapB [K19227]
  C2E16_10965: peptide ABC transporter permease SapC [K19228]
  C2E16_10970: peptide ABC transporter ATP-binding protein SapD [K19229]
  C2E16_10975: peptide ABC transporter ATP-binding protein SapF [K19230]
  C2E16_07235: glutathione ABC transporter substrate-binding protein GsiB [K13889]
  C2E16_07240: glutathione ABC transporter permease GsiC [K13890]
  C2E16_07245: glutathione ABC transporter permease GsiD [K13891]
  C2E16_07230: glutathione ABC transporter ATP-binding protein GsiA [K13892]
  C2E16_14140: ABC transporter substrate-binding protein [K13893]
  C2E16_14145: microcin C ABC transporter permease YejB [K13894]
  C2E16_14150: microcin ABC transporter permease [K13895]
  C2E16_14155: microcin C ABC transporter ATP-binding protein YejF [K13896]
  C2E16_04595: iron-hydroxamate transporter substrate-binding subunit [K23227]
  C2E16_04600: Fe(3+)-hydroxamate ABC transporter permease FhuB [K23228]
  C2E16_04590: iron-hydroxamate transporter ATP-binding subunit [K10829; EC 7.2.2.16]
  C2E16_04620: vitamin B12 ABC transporter substrate-binding protein BtuF [K06858]
  C2E16_09795: vitamin B12 ABC transporter permease BtuC [K06073]
  C2E16_09805: vitamin B12 ABC transporter ATP-binding protein BtuD [K06074; EC 7.6.2.8]
  C2E16_12455: zinc ABC transporter substrate-binding protein [K09815]
  C2E16_12465: zinc ABC transporter permease [K09816]
  C2E16_12460: zinc ABC transporter ATP-binding protein ZnuC [K09817; EC 7.2.2.20]
  C2E16_08465: lipoprotein-releasing ABC transporter permease subunit LolE [K09808]
  C2E16_08460: lipoprotein-releasing ABC transporter ATP-binding protein LolD [K09810; EC 7.6.2.-]
  ccmD (C2E16_14850): heme exporter protein CcmD [K02196]
  C2E16_14855: heme ABC transporter permease [K02195]
  ccmB (C2E16_14860): heme exporter protein CcmB [K02194]
  C2E16_14865: cytochrome c biogenesis heme-transporting ATPase CcmA [K02193; EC 7.6.2.5]
  C2E16_02990: lipopolysaccharide ABC transporter permease LptF [K07091]
  C2E16_02995: LPS export ABC transporter permease LptG [K11720]
  lptB (C2E16_02645): LPS export ABC transporter ATP-binding protein [K06861; EC 7.5.2.5]
  C2E16_01600: cell division protein FtsX [K09811]
  ftsE (C2E16_01595): cell division ATP-binding protein FtsE [K09812]
  C2E16_07560: lipid A ABC transporter ATP-binding protein/permease MsbA [K11085; EC 7.5.2.6]
  C2E16_05785: multidrug ABC transporter permease/ATP-binding protein [K18889]
  C2E16_05790: multidrug ABC transporter permease/ATP-binding protein [K18890]
  C2E16_00270: peptidase domain-containing ABC transporter [K13409]
  C2E16_01220: ABC transporter ATP-binding protein [K18893]
  C2E16_14275: type I secretion system permease/ATPase [K12541]
  C2E16_18740: type I secretion system permease/ATPase [K12541]
  C2E16_07465: cysteine/glutathione ABC transporter ATP-binding protein/permease CydC [K16012]
  C2E16_07470: thiol reductant ABC exporter subunit CydD [K16013]
  C2E16_15145: macrolide ABC transporter permease/ATP-binding protein MacB [K05685; EC 7.6.2.-]
  C2E16_14250: multidrug ABC transporter permease/ATP-binding protein [K06159]

Name of this pathway: ABC transporters - Mixta calida
KEGG pathway pcd02010
Class: Environmental Information Processing > Membrane transport
